EMBL GEMs Microvirga vignae BR3299: Methionine Metabolism
Organism: Microvirga vignae BR3299
21 reactions and 20 genes.
The model file names no subsystems; reactions are grouped by the subsystem or pathway that their identifiers have in BiGG, VMH, KEGG or MetaCyc, so a group may be only a fragment of its pathway.

1. Homoserine O trans acetylase, EC 2.3.1.31
   Acetyl-CoA + L-Homoserine <=> CoA + O Acetyl L homoserine  (cytosol)
   Genes: WP_047189856.1 or WP_084730964.1 or (WP_047190039.1 and WP_047190040.1)

2. O acetylhomoserine  thiol  lyase, EC 2.5.1.49
   Hydrogen sulfide + O Acetyl L homoserine => Acetate + H+ + L-Homocysteine  (cytosol)
   Genes: WP_047189856.1 or WP_047190387.1

3. Adenosylhomocysteinase, EC 3.3.1.1
   S-Adenosyl-L-homocysteine + H2O <=> Adenosine + L-Homocysteine  (cytosol)
   Genes: WP_047188135.1

4. Cystathionine beta synthase, EC 4.2.1.22
   L-Homocysteine + L-Serine => L-Cystathionine + H2O  (cytosol)
   Genes: WP_047190388.1

5. Cystathionine g lyase, EC 4.4.1.1
   L-Cystathionine + H2O => 2-Oxobutanoate + L-Cysteine + Ammonium  (cytosol)
   Genes: WP_047190387.1

6. Metb1, EC 2.5.1.48
   L-Cysteine + O Acetyl L homoserine => Acetate + L-Cystathionine + H+  (cytosol)
   Genes: WP_047190387.1 or WP_047190751.1

7. Cystathionine b-lyase, EC 4.4.1.8
   L-Cystathionine + H2O => L-Homocysteine + Ammonium + Pyruvate  (cytosol)
   Genes: WP_047188457.1 or WP_047189856.1

8. Homocysteine S-methyltransferase, EC 2.1.1.10
   S-Adenosyl-L-methionine + L-Homocysteine => S-Adenosyl-L-homocysteine + H+ + L-Methionine  (cytosol)
   Genes: WP_047191501.1

9. Cytosine 5 methyltransferase, EC 2.1.1.37
   S-Adenosyl-L-methionine + Cytosine <=> S-Adenosyl-L-homocysteine + H+ + 5-Methylcytosine  (cytosol)

10. Methionine adenosyltransferase, EC 2.5.1.6
   ATP + H2O + L-Methionine => S-Adenosyl-L-methionine + Phosphate + Diphosphate  (cytosol)
   Genes: WP_047187934.1

11. Methionine g lyase, EC 4.4.1.11
   H2O + L-Methionine => 2-Oxobutanoate + Ammonium + Methanethiol  (cytosol)
   Genes: WP_047191958.1

12. Methionine oxidation (spontaneous)
   Hydrogen peroxide + L-Methionine => H2O + L-Methionine Sulfoxide  (cytosol)
   Genes: none (spontaneous)

13. L-methionine-S-oxide reductase, EC 1.8.4.14
   L-Methionine Sulfoxide + Reduced thioredoxin => H2O + L-Methionine + Oxidized thioredoxin  (cytosol)
   Genes: WP_047192221.1 or WP_047192222.1 or (WP_047187282.1 and WP_047188131.1) or (WP_047187282.1 and WP_047190197.1)

14. Methionine oxidation 2 (spontaneous)
   Hydrogen peroxide + L-Methionine => H2O + L-methionine-R-sulfoxide  (cytosol)
   Genes: none (spontaneous)

15. L-methionine-R-sulfoxide reductase, EC 1.8.4.14
   L-methionine-R-sulfoxide + Reduced thioredoxin => H2O + L-Methionine + Oxidized thioredoxin  (cytosol)
   Genes: WP_047192221.1 or (WP_047188131.1 and WP_047190680.1) or (WP_047190197.1 and WP_047190680.1)

16. Methionine synthase, EC 2.1.1.13
   5-Methyltetrahydrofolate + L-Homocysteine => H+ + L-Methionine + 5,6,7,8-Tetrahydrofolate  (cytosol)
   Genes: WP_047191197.1

17. METS, EC 2.1.1.13
   5-Methyltetrahydrofolate + L-Homocysteine => L-Methionine + 5,6,7,8-Tetrahydrofolate  (cytosol)
   Genes: WP_047191197.1

18. O-succinylhomoserine lyase (L-cysteine), EC 2.5.1.48
   L-Cysteine + O-Succinyl-L-homoserine => L-Cystathionine + H+ + Succinate  (cytosol)
   Genes: WP_047189856.1 or WP_047190387.1 or WP_047190751.1 or (WP_047189300.1 and WP_047190387.1)

19. Homoserine O-succinyltransferase, EC 2.3.1.46
   L-Homoserine + Succinyl-CoA => CoA + O-Succinyl-L-homoserine  (cytosol)

20. O-succinylhomoserine lyase (H2S), EC 2.5.1.48
   Hydrogen sulfide + O-Succinyl-L-homoserine => H+ + L-Homocysteine + Succinate  (cytosol)
   Genes: WP_047189856.1 or WP_047190387.1 or WP_047190751.1

21. O succinylhomoserine lyase  elimination   reversible, EC 4.2.99.9
   H2O + O-Succinyl-L-homoserine => 2-Oxobutanoate + H+ + Ammonium + Succinate  (cytosol)
   Genes: WP_047190387.1 or WP_047190751.1 or (WP_047189300.1 and WP_047190387.1)